UMP biosynthesis via de novo pathway in Alpinimonas psychrophila

Class: Pyrimidine metabolism. Proteins placed by automatic annotation (unreviewed entries).

Sub-pathway: (S)-dihydroorotate from bicarbonate
Step 1 of 3: carbamoyl-phosphate synthase (glutamine-hydrolyzing) (EC 6.3.5.5); glutaminase (EC 3.5.1.2). Genes: carA (FB555_000588, A0A7W3JSX6)
  hydrogencarbonate + L-glutamine + 2 ATP + H2O = carbamoyl phosphate + L-glutamate + 2 ADP + phosphate + 2 H(+) [RHEA:18633]
  L-glutamine + H2O = L-glutamate + NH4(+) [RHEA:15889]
Step 1 of 3: carbamoyl-phosphate synthase (glutamine-hydrolyzing) (EC 6.3.5.5); carbamoyl-phosphate synthase (ammonia) (EC 6.3.4.16). Genes: carB (FB555_000587, A0A7W3JSP4)
  hydrogencarbonate + L-glutamine + 2 ATP + H2O = carbamoyl phosphate + L-glutamate + 2 ADP + phosphate + 2 H(+) [RHEA:18633]
  hydrogencarbonate + NH4(+) + 2 ATP = carbamoyl phosphate + 2 ADP + phosphate + 2 H(+) [RHEA:18029]
Step 2 of 3: aspartate carbamoyltransferase (EC 2.1.3.2). Genes: pyrB (FB555_000591, A0A7W3JSQ8)
  carbamoyl phosphate + L-aspartate = N-carbamoyl-L-aspartate + phosphate + H(+) [RHEA:20013]
Step 3 of 3: dihydroorotase (EC 3.5.2.3). Genes: pyrC (FB555_000590, A0A7W3JSN2)
  (S)-dihydroorotate + H2O = N-carbamoyl-L-aspartate + H(+) [RHEA:24296]

Sub-pathway: orotate from (S)-dihydroorotate (quinone route)
Step 1 of 1: dihydroorotate dehydrogenase (quinone) (EC 1.3.5.2). Genes: pyrD (FB555_000444, A0A7W3JSD8)
  (S)-dihydroorotate + a quinone = orotate + a quinol [RHEA:30187]

Sub-pathway: UMP from orotate
Step 1 of 2: orotate phosphoribosyltransferase (EC 2.4.2.10). Genes: pyrE (FB555_001840, A0A7W3PQ21)
  orotidine 5'-phosphate + diphosphate = orotate + 5-phospho-alpha-D-ribose 1-diphosphate [RHEA:10380]
Step 2 of 2: orotidine-5'-phosphate decarboxylase (EC 4.1.1.23). Genes: FB555_000586 (A0A7W3JSS4)
  orotidine 5'-phosphate + H(+) = UMP + CO2 [RHEA:11596]
